Organism: Setaria italica
Source: MapMan bin assignment (PLAZA 5.0)

Genes assigned to this bin (9):
Seita.9G368900 Seita.3G174400 Seita.2G327400 Seita.2G440400 Seita.8G094300 Seita.9G430400 Seita.5G370800 Seita.5G314400 Seita.9G359100

MapMan bin: Protein homeostasis > proteolysis > serine-type peptidase activities > S16-class protease (LON)
Identifier: 19.4.2.4
Parent bin: Protein homeostasis > proteolysis > serine-type peptidase activities
